Selenocysteinyl-tRNA(Sec) biosynthesis in Anas platyrhynchos

Class: Aminoacyl-tRNA biosynthesis. Proteins placed by automatic annotation (unreviewed entries).

Sub-pathway: selenocysteinyl-tRNA(Sec) from L-seryl-tRNA(Sec) (archaeal/eukaryal route)
Step 2 of 2: O-phospho-L-seryl-tRNA(Sec):L-selenocysteinyl-tRNA synthase (EC 2.9.1.2). Genes: Anapl_10445 (R0JVK7)
  O-phospho-L-seryl-tRNA(Sec) + selenophosphate + H2O = L-selenocysteinyl-tRNA(Sec) + 2 phosphate [RHEA:25041]
